Psychrobacter_glaciei_S2_bc02_testmultiplegenomes (TheMEMOLab/SalmonMicrobialGenomeAtlas_SMGA): Arginine and proline metabolism
Organism: Psychrobacter glaciei
21 reactions and 32 genes.

- 4-Guanidinobutanoate + Water <=> 4-Aminobutanoate + Urea in the cytosol. 4-Guanidinobutanoate amidinohydrolase, encoded by Psychrobacter_glaciei_S2_bc02__testmultiplegenomes.RAST.CDS.3162.
- Water + 2 proton + Urea => Carbon dioxide + 2 Ammonium in the cytosol. urease (EC 3.5.1.5), encoded by (Psychrobacter_glaciei_S2_bc02__testmultiplegenomes.RAST.CDS.313 and (Psychrobacter_glaciei_S2_bc02__testmultiplegenomes.RAST.CDS.307 or Psychrobacter_glaciei_S2_bc02__testmultiplegenomes.RAST.CDS.308) and Psychrobacter_glaciei_S2_bc02__testmultiplegenomes.RAST.CDS.309 and Psychrobacter_glaciei_S2_bc02__testmultiplegenomes.RAST.CDS.310) or (Psychrobacter_glaciei_S2_bc02__testmultiplegenomes.RAST.CDS.312 and Psychrobacter_glaciei_S2_bc02__testmultiplegenomes.RAST.CDS.311).
- trans-4-hydroxy-L-proline <=> cis-4-Hydroxy-D-proline in the cytosol. trans-4-Hydroxy-L-proline 2-epimerase, encoded by Psychrobacter_glaciei_S2_bc02__testmultiplegenomes.RAST.CDS.187.
- 5-Deoxyadenosine + Water => 5-deoxyribose + Adenine in the cytosol. 5-deoxyadenosine nuclosidase, no gene assigned.
- N(2)-acetyl-L-ornithine + 2-Oxoglutarate <=> 2-acetamido-5-oxopentanoate + L-glutamate in the cytosol. acetylornithine transaminase (EC 2.6.1.11), encoded by Psychrobacter_glaciei_S2_bc02__testmultiplegenomes.RAST.CDS.584 or Psychrobacter_glaciei_S2_bc02__testmultiplegenomes.RAST.CDS.585.
- ATP + L-glutamate => ADP + L-Glutamate 5-phosphate in the cytosol. glutamate 5-kinase (EC 2.7.2.11), encoded by Psychrobacter_glaciei_S2_bc02__testmultiplegenomes.RAST.CDS.1081.
- L-Glutamate 5-phosphate + proton + Nicotinamide adenine dinucleotide phosphate - reduced <=> L-Glutamate 5-semialdehyde + Nicotinamide adenine dinucleotide phosphate + hydrogenphosphate in the cytosol. Glutamate-5-semialdehyde dehydrogenase, reversible, encoded by Psychrobacter_glaciei_S2_bc02__testmultiplegenomes.RAST.CDS.2455.
- N(2)-acetyl-L-ornithine + L-glutamate <=> N-acetyl-L-glutamate(2-) + Ornithine in the cytosol. ornithine transacetylase (EC 2.3.1.35), encoded by Psychrobacter_glaciei_S2_bc02__testmultiplegenomes.RAST.CDS.156.
- N-acetyl-L-glutamate(2-) + ATP => N-acetyl-L-gamma-glutamyl phosphate(3-) + ADP in the cytosol. acetylglutamate kinase (EC 2.7.2.8), encoded by Psychrobacter_glaciei_S2_bc02__testmultiplegenomes.RAST.CDS.2819 or Psychrobacter_glaciei_S2_bc02__testmultiplegenomes.RAST.CDS.2820.
- Ornithine => Ammonium + L-proline in the cytosol. ornithine cyclodeaminase (EC 4.3.1.12), encoded by Psychrobacter_glaciei_S2_bc02__testmultiplegenomes.RAST.CDS.2907 or Psychrobacter_glaciei_S2_bc02__testmultiplegenomes.RAST.CDS.100 or Psychrobacter_glaciei_S2_bc02__testmultiplegenomes.RAST.CDS.2908.
- Nicotinamide adenine dinucleotide phosphate + L-proline <=> 1-Pyrroline-5-carboxylate + 2 proton + Nicotinamide adenine dinucleotide phosphate - reduced in the cytosol. L-ProlineNADP+ 5-oxidoreductase, encoded by Psychrobacter_glaciei_S2_bc02__testmultiplegenomes.RAST.CDS.2234.
- Nicotinamide adenine dinucleotide + L-proline => 1-Pyrroline-5-carboxylate + 2 proton + Nicotinamide adenine dinucleotide - reduced in the cytosol. L-ProlineNAD+ 5-Oxidoreductase (EC 1.5.1.2, 1.5.99.8), encoded by Psychrobacter_glaciei_S2_bc02__testmultiplegenomes.RAST.CDS.2234.
- Flavin adenine dinucleotide oxidized + L-proline => 1-Pyrroline-5-carboxylate + Flavin adenine dinucleotide reduced + proton in the cytosol. Proline Dehydrogenase (EC 1.5.-.-, 1.5.99.8), encoded by Psychrobacter_glaciei_S2_bc02__testmultiplegenomes.RAST.CDS.88 or Psychrobacter_glaciei_S2_bc02__testmultiplegenomes.RAST.CDS.89.
- agmatinium(2+) + Water => N-Carbamoylputrescine + Ammonium in the cytosol. Agmantine deiminase, encoded by Psychrobacter_glaciei_S2_bc02__testmultiplegenomes.RAST.CDS.880.
- Water + 2 proton + N-Carbamoylputrescine => Carbon dioxide + Ammonium + Putrescine in the cytosol. N-Carbamoylputrescine amidase, encoded by Psychrobacter_glaciei_S2_bc02__testmultiplegenomes.RAST.CDS.879.
- L-Aspartate 4-semialdehyde + Nicotinamide adenine dinucleotide phosphate - reduced + Putrescine <=> Carboxyspermidine + Water + Nicotinamide adenine dinucleotide phosphate in the cytosol. carboxyspermidine:NADP+ oxidoreductase (EC 1.5.1.43), encoded by Psychrobacter_glaciei_S2_bc02__testmultiplegenomes.RAST.CDS.70.
- Carboxyspermidine + 2 proton => Carbon dioxide + Spermidine in the cytosol. carboxyspermidine decarboxylase (EC 4.1.1, 4.1.1.96), encoded by Psychrobacter_glaciei_S2_bc02__testmultiplegenomes.RAST.CDS.68.
- Allophanate + Water + 3 proton => 2 Carbon dioxide + 2 Ammonium in the cytosol. allophanate hydrolase (EC 3.5.1.54), encoded by Psychrobacter_glaciei_S2_bc02__testmultiplegenomes.RAST.CDS.2093 or (Psychrobacter_glaciei_S2_bc02__testmultiplegenomes.RAST.CDS.285 and Psychrobacter_glaciei_S2_bc02__testmultiplegenomes.RAST.CDS.284).
- L-arginine + Water => L-citrulline + Ammonium in the cytosol. Arginine deiminase, encoded by Psychrobacter_glaciei_S2_bc02__testmultiplegenomes.RAST.CDS.324.
- ATP + Carbon dioxide + Ammonium <=> ADP + Carbamoyl phosphate + 2 proton in the cytosol. Carbamate kinase (EC 2.7.2.2), encoded by Psychrobacter_glaciei_S2_bc02__testmultiplegenomes.RAST.CDS.322.
- 5-Methylthioadenosine + hydrogenphosphate => 5-Methylthio-5-deoxy-D-ribose 1-phosphate + Adenine in the cytosol. 5-Methylthioadenosine Phosphorylase (EC 2.4.2.28), encoded by Psychrobacter_glaciei_S2_bc02__testmultiplegenomes.RAST.CDS.3062.